Endometrial cancer - Rattus norvegicus (rat)
KEGG pathway rno05213
Organism: Rattus norvegicus (rat) (Eukaryotes > Animals > Mammals > Rodents)
The steps and any description are KEGG's general ones. This genome's genes are matched to them by orthology.
Class: Human Diseases > Cancer: specific types

Endometrial cancer (EC) is the most common gynaecological malignancy and the fourth most common malignancy in women in the developed world after breast, colorectal and lung cancer. Two types of endometrial carcinoma are distinguished with respect to biology and clinical course. Type-I carcinoma is related to hyperestrogenism by association with endometrial hyperplasia, frequent expression of estrogen and progesterone receptors and younger age, whereas type-II carcinoma is unrelated to estrogen, associated with atrophic endometrium, frequent lack of estrogen and progesterone receptors and older age. The morphologic differences in these cancers are mirrored in their molecular genetic profile with type I showing defects in DNA-mismatch repair and mutations in PTEN, K-ras, and beta-catenin, and type II showing aneuploidy, p53 mutations, and her2/neu amplification.

## Interactions and regulation (reference wiring, genes placed by orthology)
- Pten has lost its interaction with Phosphatidylinositol-3,4,5-trisphosphate.
- Egf activates Egfr.
- Egfr activates Pik3ca group (Pik3ca, Pik3cd, Pik3cb, Pik3r1, Pik3r2, Pik3r3, 134484121 [PIK3CA_B_D]) and Grb2.
- Grb2 activates Sos1/Sos2.
- Sos1/Sos2 activates Hras group (Hras, Hrasl1, Kras, Nras).
- Hras group activates Braf/Raf1/Araf.
- Braf/Raf1/Araf activates Map2k1/Map2k2 by phosphorylation.
- Map2k1/Map2k2 activates Mapk1/Mapk3 by phosphorylation.
- Mapk1/Mapk3 activates Elk1 by phosphorylation.
- Pik3ca group is linked to Pdpk1 and Ilk via Phosphatidylinositol-3,4,5-trisphosphate.
- Ilk activates Akt1/Akt2/Akt3 by phosphorylation.
- Akt1/Akt2/Akt3 inhibits Casp9, Bad and Foxo3 by phosphorylation.
- Pdpk1 activates Akt1/Akt2/Akt3 by phosphorylation.
- Kras activates Braf/Raf1/Araf.
- The complex of Axin1/Axin2 + Gsk3b + Apc/Apc2 has lost its interaction with Ctnnb1.
- Ctnnb1 activates Tcf7 group (Tcf7, Tcf7l1, Tcf7l2, Lef1).
- Tcf7 group induces expression of Myc and Ccnd1.
- Tp53 has lost its interaction with Cdkn1a, Gadd45a/Gadd45g/Gadd45b, Bax/Bax-ps1/Bax-ps2, Bak1, Ddb2 and Polk.

## Genes
- Ddb2 (100362121): DNA damage-binding protein 2 [K10140]
- Braf (114486): serine/threonine-protein kinase B-raf isoform X6 [K04365; EC 2.7.11.1]
- Cdkn1a (114851): cyclin-dependent kinase inhibitor 1 [K06625]
- Bak1 (116502): bcl-2 homologous antagonist/killer [K14021]
- Mapk1 (116590): mitogen-activated protein kinase 1 [K04371; EC 2.7.11.24]
- 134484121: LOW QUALITY PROTEIN: phosphatidylinositol 4,5-bisphosphate 3-kinase catalytic subunit alpha isoform-like [K00922; EC 2.7.1.153]
- Lef1 (161452): lymphoid enhancer-binding factor 1 [K04492]
- Map2k1 (170851): dual specificity mitogen-activated protein kinase kinase 1 [K04368; EC 2.7.12.2]
- Pik3ca (170911): phosphatidylinositol 4,5-bisphosphate 3-kinase catalytic subunit alpha isoform [K00922; EC 2.7.1.153]
- Ilk (170922): integrin-linked protein kinase [K06272; EC 2.7.11.1]
- Polk (171525): DNA polymerase kappa [K03511; EC 2.7.7.7]
- Akt1 (24185): RAC-alpha serine/threonine-protein kinase [K04456; EC 2.7.11.1]
- Apc (24205): adenomatous polyposis coli protein [K02085]
- Egfr (24329): epidermal growth factor receptor precursor [K04361; EC 2.7.10.1]
- Erbb2 (24337): receptor tyrosine-protein kinase erbB-2 precursor [K05083; EC 2.7.10.1]
- Kras (24525): GTPase KRas [K07827]
- Myc (24577): myc proto-oncogene protein [K04377]
- Nras (24605): GTPase NRas [K07828]
- Raf1 (24703): RAF proto-oncogene serine/threonine-protein kinase [K04366; EC 2.7.11.1]
- Tp53 (24842): cellular tumor antigen p53 [K04451]
- Bax (24887): apoptosis regulator BAX [K02159]
- Gadd45a (25112): growth arrest and DNA damage-inducible protein GADD45 alpha [K04402]
- Akt2 (25233): RAC-beta serine/threonine-protein kinase [K04456; EC 2.7.11.1]
- Egf (25313): pro-epidermal growth factor precursor [K04357]
- Pik3r1 (25513): phosphatidylinositol 3-kinase regulatory subunit alpha [K02649]
- Gadd45g (291005): growth arrest and DNA damage-inducible protein GADD45 gamma [K04402]
- Axin2 (29134): axin-2 [K04385]
- Hras (293621): GTPase HRas [K02833]
- Akt3 (29414): RAC-gamma serine/threonine-protein kinase [K04456; EC 2.7.11.1]
- Foxo3 (294515): forkhead box protein O3 [K09408]
- Ctnna2 (297357): catenin alpha-2 [K05691]
- Pik3r2 (29741): phosphatidylinositol 3-kinase regulatory subunit beta [K02649]
- Apc2 (299611): adenomatous polyposis coli protein 2 [K02085]
- Gadd45b (299626): growth arrest and DNA damage-inducible protein GADD45 beta [K04402]
- Ctnna1 (307505): catenin alpha-1 [K05691]
- Tcf7l1 (312451): transcription factor 7-like 1 [K04490]
- Sos1 (313845): son of sevenless homolog 1 [K03099]
- Elk1 (314436): ETS domain-containing protein Elk-1 [K04375]
- Ctnna3 (361839): catenin alpha-3 isoform X5 [K05691]
- Tcf7 (363595): transcription factor 7 isoform X2 [K02620]
- Pik3cd (366508): phosphatidylinositol 4,5-bisphosphate 3-kinase catalytic subunit delta isoform [K00922; EC 2.7.1.153]
- Bax-ps1 (367149): apoptosis regulator BAX-like [K02159]
- Hrasl1 (367858): GTPase HRas [K02833]
- Pten (50557): phosphatidylinositol 3,4,5-trisphosphate 3-phosphatase and dual-specificity protein phosphatase PTEN [K01110; EC 3.1.3.16, 3.1.3.48, 3.1.3.67]
- Mapk3 (50689): mitogen-activated protein kinase 3 [K04371; EC 2.7.11.24]
- Casp9 (58918): caspase-9 [K04399; EC 3.4.22.62]
- Ccnd1 (58919): G1/S-specific cyclin-D1 [K04503]
- Map2k2 (58960): dual specificity mitogen-activated protein kinase kinase 2 [K04369; EC 2.7.12.2]
- Pik3r3 (60664): phosphatidylinositol 3-kinase regulatory subunit gamma [K02649]
- Araf (64363): serine/threonine-protein kinase A-Raf isoform 1 [K08845; EC 2.7.11.1]
- Bad (64639): bcl2-associated agonist of cell death [K02158]
- Tcf7l2 (679869): transcription factor 7-like 2 [K04491]
- Bax-ps2 (681314): apoptosis regulator BAX-like [K02159]
- Axin1 (79257): axin-1 [K02157]
- Grb2 (81504): growth factor receptor-bound protein 2 [K04364]
- Mlh1 (81685): DNA mismatch repair protein Mlh1 [K08734]
- Pdpk1 (81745): 3-phosphoinositide-dependent protein kinase 1 [K06276; EC 2.7.11.1]
- Cdh1 (83502): cadherin-1 precursor [K05689]
- Gsk3b (84027): glycogen synthase kinase-3 beta [K03083; EC 2.7.11.26]
- Ctnnb1 (84353): catenin beta-1 [K02105]
- Pik3cb (85243): phosphatidylinositol 4,5-bisphosphate 3-kinase catalytic subunit beta isoform [K00922; EC 2.7.1.153]
- Sos2 (85384): son of sevenless homolog 2 [K03099]

## Compounds on the reference map, across all species
Phosphatidylinositol-3,4,5-trisphosphate

## Diseases
- Endometrial cancer (H00026)

## Related pathways
- MAPK signaling pathway; ErbB signaling pathway; Cytokine-cytokine receptor interaction; Cell cycle; p53 signaling pathway; PI3K-Akt signaling pathway; Wnt signaling pathway; Adherens junction

## References
- Ryan AJ et al. Endometrial cancer. Cell Tissue Res 322:53-61 (2005) doi:10.1007/s00441-005-1109-5
- Lax SF. Molecular genetic pathways in various types of endometrial carcinoma: from a phenotypical to a molecular-based classification. Virchows Arch 444:213-23 (2004) doi:10.1007/s00428-003-0947-3
- Shiozawa T and Konishi I. Early endometrial carcinoma: clinicopathology, hormonal aspects, molecular genetics, diagnosis, and treatment. Int J Clin Oncol 11:13-21 (2006) doi:10.1007/s10147-005-0546-1
- Hecht JL and Mutter GL. Molecular and pathologic aspects of endometrial carcinogenesis. J Clin Oncol 24:4783-91 (2006) doi:10.1200/JCO.2006.06.7173
- Matias-Guiu X et al. Molecular pathology of endometrial hyperplasia and carcinoma. Hum Pathol 32:569-77 (2001) doi:10.1053/hupa.2001.25929
- Slomovitz BM et al. Her-2/neu overexpression and amplification in uterine papillary serous carcinoma. J Clin Oncol 22:3126-32 (2004) doi:10.1200/JCO.2004.11.154
- Saffari B et al. Amplification and overexpression of HER-2/neu (c-erbB2) in endometrial cancers: correlation with overall survival. Cancer Res 55:5693-8 (1995) PMID:7585656
- Kim D and Chung J. Akt: versatile mediator of cell survival and beyond. J Biochem Mol Biol 35:106-15 (2002) doi:10.5483/bmbrep.2002.35.1.106
